Methane degradation in Candidozyma duobushaemuli

Class: Energy metabolism. Proteins placed by automatic annotation (unreviewed entries).

Member: alcohol oxidase (EC 1.1.3.13). Genes: CXQ87_002472 (A0A2V1AAQ8)
  a primary alcohol + O2 = an aldehyde + H2O2 [RHEA:19829]
